Protein modification > phosphorylation > protein aspartate phosphatase superfamily > FCP phosphatase families > subcluster H/CPL1-2 phosphatase
Vanilla planifolia, MapMan bin assignment (PLAZA 5.0)

Identifier: 18.4.26.1.5
Parent bin: Protein modification > phosphorylation > protein aspartate phosphatase superfamily > FCP phosphatase families

Genes assigned to this bin (4):
- HPP92_003412
- HPP92_007330
- HPP92_007331
- HPP92_007341
